Organism: Micromonospora rifamycinica. Proteins placed by automatic annotation (unreviewed entries).

Member: cytochrome-c oxidase (EC 7.1.1.9). Genes: GA0070623_0288 (A0A1C5GVN6), GA0070623_2548 (A0A1C5IH29)
  4 Fe(II)-[cytochrome c] + O2 + 8 H(+)(in) = 4 Fe(III)-[cytochrome c] + 2 H2O + 4 H(+)(out) [RHEA:11436]

Pathway: oxidative phosphorylation (energy metabolism) in Micromonospora rifamycinica.
